Pathway: Lysine biosynthesis - Natranaerobius thermophilus
KEGG pathway nth00300
Organism: Natranaerobius thermophilus (Prokaryotes > Bacteria > Clostridia > Natranaerobius)
Genes are placed on KEGG's reference pathway by orthology. The organism may not use every step.
Class: Metabolism > Amino acid metabolism

[Lysine biosynthesis, DAP aminotransferase pathway, aspartate => lysine (module M00527, partly present)]
1) L-Aspartate => 4-Phospho-L-aspartate. ATP + L-Aspartate <=> ADP + 4-Phospho-L-aspartate (R00480, EC 2.7.2.4). Catalysed by aspartate kinase: Nther_1458.
2) 4-Phospho-L-aspartate => L-Aspartate 4-semialdehyde. L-Aspartate 4-semialdehyde + Orthophosphate + NADP+ <=> 4-Phospho-L-aspartate + NADPH + H+ (R02291, EC 1.2.1.11). Catalysed by aspartate-semialdehyde dehydrogenase: Nther_0670, Nther_1273.
3) L-Aspartate 4-semialdehyde => (2S,4S)-4-Hydroxy-2,3,4,5-tetrahydrodipicolinate. L-Aspartate 4-semialdehyde + Pyruvate <=> (2S,4S)-4-Hydroxy-2,3,4,5-tetrahydrodipicolinate + H2O (R10147, EC 4.3.3.7). Catalysed by 4-hydroxy-tetrahydrodipicolinate synthase: Nther_1459.
4) (2S,4S)-4-Hydroxy-2,3,4,5-tetrahydrodipicolinate => 2,3,4,5-Tetrahydrodipicolinate. Reaction R04198 or R04199. No gene is listed for this step.
5) 2,3,4,5-Tetrahydrodipicolinate <=> LL-2,6-Diaminoheptanedioate. LL-2,6-Diaminoheptanedioate + 2-Oxoglutarate <=> 2,3,4,5-Tetrahydrodipicolinate + L-Glutamate + H2O (R07613, EC 2.6.1.83). Catalysed by LL-diaminopimelate aminotransferase: Nther_1272.
6) LL-2,6-Diaminoheptanedioate <=> meso-2,6-Diaminoheptanedioate (R02735, EC 5.1.1.7). Catalysed by diaminopimelate epimerase: Nther_1913.
7) meso-2,6-Diaminoheptanedioate => L-Lysine. meso-2,6-Diaminoheptanedioate <=> L-Lysine + CO2 (R00451, EC 4.1.1.20). Catalysed by diaminopimelate decarboxylase: Nther_1914.

[Further reactions]
meso-2,6-Diaminoheptanedioate => UDP-N-acetylmuramoyl-L-alanyl-gamma-D-glutamyl-meso-2,6-diaminopimelate. ATP + UDP-N-acetylmuramoyl-L-alanyl-D-glutamate + meso-2,6-Diaminoheptanedioate <=> ADP + Orthophosphate + UDP-N-acetylmuramoyl-L-alanyl-gamma-D-glutamyl-meso-2,6-diaminopimelate (R02788, EC 6.3.2.13). Catalysed by UDP-N-acetylmuramoyl-L-alanyl-D-glutamate--2,6-diaminopimelate ligase: Nther_0040, Nther_1299, Nther_1603.
UDP-N-acetylmuramoyl-L-alanyl-gamma-D-glutamyl-meso-2,6-diaminopimelate => UDP-N-acetylmuramoyl-L-alanyl-D-glutamyl-6-carboxy-L-lysyl-D-alanyl-D-alanine. ATP + UDP-N-acetylmuramoyl-L-alanyl-gamma-D-glutamyl-meso-2,6-diaminopimelate + D-Alanyl-D-alanine <=> ADP + Orthophosphate + UDP-N-acetylmuramoyl-L-alanyl-D-glutamyl-6-carboxy-L-lysyl-D-alanyl-D-alanine (R04617, EC 6.3.2.10). Catalysed by UDP-N-acetylmuramoyl-tripeptide--D-alanyl-D-alanine ligase: Nther_1300.
L-Homoserine <=> L-Aspartate 4-semialdehyde. L-Homoserine + NAD+ <=> L-Aspartate 4-semialdehyde + NADH + H+ (R01773, EC 1.1.1.3). Catalysed by homoserine dehydrogenase: Nther_0669.
L-Homoserine <=> L-Aspartate 4-semialdehyde. L-Homoserine + NADP+ <=> L-Aspartate 4-semialdehyde + NADPH + H+ (R01775, EC 1.1.1.3). Catalysed by homoserine dehydrogenase: Nther_0669.
